MapMan bin: Multi-process regulation > phosphatidylinositol and inositol phosphate system > biosynthesis > phosphatidylinositol kinase activities > phosphatidylinositol 4-kinase (PI4K-gamma)
Species: Chenopodium quinoa
Database: MapMan bin assignment (MapMan store resource 546)
Identifier: 27.6.1.4.5
Parent bin: Multi-process regulation > phosphatidylinositol and inositol phosphate system > biosynthesis > phosphatidylinositol kinase activities

Genes assigned to this bin (11):
- aur62010854-ra
- aur62021030-ra
- aur62009470-ra
- aur62007863-ra
- aur62018413-ra
- aur62019852-ra
- aur62023148-ra
- aur62023457-ra
- aur62019398-ra
- aur62006094-ra
- aur62004496-ra
